One subsystem of Gut microbiome atlas model msp_0622, a genome-scale metabolic model of unclassified Christensenellaceae-Catabacteriaceae (metagenomic species pangenome msp_0622): 11 reactions.
The model file names no subsystems; reactions are grouped by the subsystem or pathway that their identifiers have in BiGG, VMH, KEGG or MetaCyc, so a group may be only a fragment of its pathway.

1. Glycerol:NAD+ oxidoreductase, EC 1.1.1.6
   NADH + H+ + Glycerone => NAD + Glycerol  (cytosol)

2. ATP:glycerol 3-phosphotransferase, EC 2.7.1.30
   ATP + Glycerol => ADP + Glycerol-3-phosphate  (cytosol)

3. acyl-CoA:sn-glycerol-3-phosphate 1-O-acyltransferase, EC 2.3.1.15
   Glycerol-3-phosphate + Acyl-CoA => CoA + 1-Acyl-sn-glycerol 3-phosphate  (cytosol)

4. 1-acylglycerol-3-phosphate O-acyltransferase, EC 2.3.1.51
   1-Acyl-sn-glycerol 3-phosphate + Acyl-CoA => CoA + 1,2-diacyl-sn-glycerol 3-phosphate  (cytosol)

5. Glycerol:NAD+ oxidoreductase, EC 1.1.1.1, 1.1.1.2, 1.1.1.21, 1.1.1.72
   NADH + H+ + D-Glyceraldehyde => NAD + Glycerol  (cytosol)

6. Glycerol:NADP+ 2-oxidoreductase, EC 1.1.1.156
   NADPH + H+ + Glycerone => NADP + Glycerol  (cytosol)

7. Glycerol:NADP+ oxidoreductase, EC 1.1.1.1, 1.1.1.2, 1.1.1.21, 1.1.1.72
   NADPH + H+ + D-Glyceraldehyde => NADP + Glycerol  (cytosol)

8. D-Glyceraldehyde:NAD+ oxidoreductase, EC 1.2.1.3
   H2O + NAD + D-Glyceraldehyde => NADH + 2 H+ + Glycerate  (cytosol)

9. ATP:1,2-diacylglycerol 3-phosphotransferase, EC 2.7.1.107
   ATP + 1,2-Diacyl-sn-glycerol => ADP + 1,2-diacyl-sn-glycerol 3-phosphate  (cytosol)

10. UDPglucose:1,2-diacylglycerol 3-D-glucosyltransferase, EC 2.4.1.157
   UDP-glucose + 1,2-Diacyl-sn-glycerol <=> UDP + Glcbeta1->3acyl2Gro  (cytosol)

11. Digalactosyl-diacylglycerol galactohydrolase, EC 3.2.1.22
   H2O + DGDG => Galactose + MGDG  (cytosol)

Subsystem: Glycerolipid metabolism